# Limonene and pinene degradation - Xanthomonas hortorum pv. gardneri
KEGG pathway xga00903
Organism: Xanthomonas hortorum pv. gardneri (Prokaryotes > Bacteria > other Gammaproteobacteria > Xanthomonas)
Derived from the reference map by orthology, which does not show that the pathway is active here.
Class: Metabolism > Metabolism of terpenoids and polyketides

Reactions:
(3S,6R)-6-Isopropenyl-3-methyl-2-oxo-oxepanone => (5R)-6-Hydroxy-5-isopropenyl-2-methylhexanoate. (3S,6R)-6-Isopropenyl-3-methyl-2-oxo-oxepanone + H2O <=> (5R)-6-Hydroxy-5-isopropenyl-2-methylhexanoate (R06391, EC 3.1.1.83). Catalysed by epsilon-lactone hydrolase: BI317_00785.
(4R,7R)-4-Isopropenyl-7-methyl-2-oxo-oxepanone => (3R)-6-Hydroxy-3-isopropenyl-heptanoate. (4R,7R)-4-Isopropenyl-7-methyl-2-oxo-oxepanone + H2O <=> (3R)-6-Hydroxy-3-isopropenyl-heptanoate (R06390, EC 3.1.1.83). Catalysed by epsilon-lactone hydrolase: BI317_00785.
Perillyl aldehyde => Perillic acid. Perillyl aldehyde + H2O + NAD+ <=> Perillic acid + NADH + H+ (R06366, EC 1.2.1.3). Catalysed by aldehyde dehydrogenase (NAD+): BI317_05230.
(3S,6S)-6-Isopropenyl-3-methyl-2-oxo-oxepanone => (5S)-6-Hydroxy-5-isopropenyl-2-methylhexanoate. (3S,6S)-6-Isopropenyl-3-methyl-2-oxo-oxepanone + H2O <=> (5S)-6-Hydroxy-5-isopropenyl-2-methylhexanoate (R06393, EC 3.1.1.83). Catalysed by epsilon-lactone hydrolase: BI317_00785.
(4S,7R)-4-Isopropenyl-7-methyl-2-oxo-oxepanone => (3S)-6-Hydroxy-3-isopropenyl-heptanoate. (4S,7R)-4-Isopropenyl-7-methyl-2-oxo-oxepanone + H2O <=> (3S)-6-Hydroxy-3-isopropenyl-heptanoate (R06392, EC 3.1.1.83). Catalysed by epsilon-lactone hydrolase: BI317_00785.
